Organism: Bifidobacterium psychraerophilum. Proteins placed by automatic annotation (unreviewed entries).

Sub-pathway: D-alanine from L-alanine
Step 1 of 1: alanine racemase (EC 5.1.1.1). Genes: BPSY_1214 (A0A087CGG3)
  L-alanine = D-alanine [RHEA:20249]

Pathway: D-alanine biosynthesis (amino-acid biosynthesis) in Bifidobacterium psychraerophilum.
